A KEGG organism pathway
Organism: Draconibacterium halophilum (Prokaryotes > Bacteria > Bacteroidota > Draconibacterium)
The steps and any description are KEGG's general ones. This genome's genes are matched to them by orthology.
Only part of this genome's gene assignments is listed here.

## Genes
  htpG (G0Q07_17710): molecular chaperone HtpG [K04079]

The pathway described above: Protein processing in endoplasmic reticulum - Draconibacterium halophilum
KEGG pathway drc04141
Class: Genetic Information Processing > Folding, sorting and degradation

The endoplasmic reticulum (ER) is a subcellular organelle where proteins are folded with the help of lumenal chaperones. Newly synthesized peptides enter the ER via the sec61 pore and are glycosylated. Correctly folded proteins are packaged into transport vesicles that shuttle them to the Golgi complex. Misfolded proteins are retained within the ER lumen in complex with molecular chaperones. Proteins that are terminally misfolded bind to BiP and are directed toward degradation through the proteasome in a process called ER-associated degradation (ERAD). Accumulation of misfolded proteins in the ER causes ER stress and activates a signaling pathway called the unfolded protein response (UPR). In certain severe situations, however, the protective mechanisms activated by the UPR are not sufficient to restore normal ER function and cells die by apoptosis.
